Protein modification > phosphorylation > CMGC protein kinase superfamily > CDK protein kinase families > protein kinase (CDKE/CDK8)
Lotus japonicus, MapMan bin assignment (MapMan store resource 543)

Identifier: 18.4.3.1.5
Parent bin: Protein modification > phosphorylation > CMGC protein kinase superfamily > CDK protein kinase families

Genes assigned to this bin (2):
- lotjagi1g1v0324500
- lotjagi1g1v0421600
